EMBL GEMs Sulfitobacter noctilucae NB 68: Aromatic Compound degradation
Organism: Sulfitobacter noctilucae NB 68
5 reactions and 5 genes.
The model file names no subsystems; reactions are grouped by the subsystem or pathway that their identifiers have in BiGG, VMH, KEGG or MetaCyc, so a group may be only a fragment of its pathway.

- ATP + CoA + 4 H+ + Benzoate => AMP + Diphosphate + Benzoyl-CoA in the cytosol. Benzoate CoA ligase (EC 6.2.1.25), encoded by WP_025051414.1.
- CoA + 4 H+ + O-Succinylbenzoyl-CoA <=> Succinyl-CoA + Benzoyl-CoA in the cytosol. Benzoylsuccinyl-CoA thiolase, no gene assigned.
- H2O + NAD+ + 4-Hydroxybenzaldehyde => 4-Hydroxybenzoate + 2 H+ + NADH in the cytosol. VNDH 2 (EC 1.2.1.64), encoded by WP_025053692.1.
- 4-Hydroxybenzoate + ATP + CoA => AMP + Diphosphate + 4 hydroxybenoyl CoA in the cytosol. 4-hydroxybenzoate--coenzyme A ligase (EC 6.2.1.27), encoded by WP_025051414.1.
- 6 H+ + 4 hydroxybenoyl CoA + Ferredoxin (reduced form 4:2) => H2O + Benzoyl-CoA + Ferredoxin (oxidized form 4:2) in the cytosol. 4-hydroxybenzoylCoA reducatse, encoded by WP_025052186.1 and WP_025052740.1 and WP_081781029.1.

Genes: WP_025052186.1, WP_025052740.1, WP_081781029.1, WP_025051414.1, WP_025053692.1